Sphingolipid metabolism in Lodderomyces metapsilosis

Class: Lipid metabolism. Proteins placed by automatic annotation (unreviewed entries).

Member: 3-dehydrosphinganine reductase (EC 1.1.1.102). Genes: I9W82_003907 (A0A8H7ZDU3)
  sphinganine + NADP(+) = 3-oxosphinganine + NADPH + H(+) [RHEA:22640]
Member: sphingolipid 8-(E)-desaturase (EC 1.14.19.18). Genes: I9W82_000466 (A0A8H7ZJJ2)
  an N-acylsphing-4-enine + 2 Fe(II)-[cytochrome b5] + O2 + 2 H(+) = a (4E,8E)-4-sphinga-4,8-dienine ceramide + 2 Fe(III)-[cytochrome b5] + 2 H2O [RHEA:46280]
Member: sphingolipid 4-desaturase (EC 1.14.19.17). Genes: I9W82_005497 (A0A8H8DBL3)
  an N-acylsphinganine + 2 Fe(II)-[cytochrome b5] + O2 + 2 H(+) = an N-acylsphing-4-enine + 2 Fe(III)-[cytochrome b5] + 2 H2O [RHEA:46544]
Other members. Genes: I9W82_003619 (A0A8H7ZF84)
